Pathway: C5-Branched dibasic acid metabolism - Empedobacter falsenii
KEGG pathway efal00660
Organism: Empedobacter falsenii (Prokaryotes > Bacteria > Bacteroidota > Empedobacter)
Genes are placed on KEGG's reference pathway by orthology. The organism may not use every step.
Only part of this genome's gene assignments is listed here.
Class: Metabolism > Carbohydrate metabolism

[Isoleucine biosynthesis, pyruvate => 2-oxobutanoate (module M00535, partly present)]
(1) Pyruvate => (R)-2-Methylmalate. Reaction R07399.
(2) (R)-2-Methylmalate <=> 2-Methylmaleate. (R)-2-Methylmalate <=> 2-Methylmaleate + H2O (R03896, EC 4.2.1.35). Catalysed by 3-isopropylmalate/(R)-2-methylmalate dehydratase large subunit: leuC (FH779_13980); 3-isopropylmalate/(R)-2-methylmalate dehydratase small subunit: leuD (FH779_13975).
(3) 2-Methylmaleate <=> D-erythro-3-Methylmalate. 2-Methylmaleate + H2O <=> D-erythro-3-Methylmalate (R03898, EC 4.2.1.35). Catalysed by 3-isopropylmalate/(R)-2-methylmalate dehydratase large subunit: leuC; 3-isopropylmalate/(R)-2-methylmalate dehydratase small subunit: leuD.
(4) D-erythro-3-Methylmalate <=> 2-Oxobutanoate. 2-Oxobutanoate + CO2 + NADH + H+ <=> D-erythro-3-Methylmalate + NAD+ (R00994, EC 1.1.1.85). Catalysed by 3-isopropylmalate dehydrogenase: leuB (FH779_13970).

[Further reactions]
- Pyruvate => (S)-2-Acetolactate. (S)-2-Acetolactate + CO2 <=> 2 Pyruvate (R00226, EC 2.2.1.6). Catalysed by acetolactate synthase I/II/III large subunit: ilvB (FH779_16390); acetolactate synthase I/III small subunit: ilvN (FH779_16395).
- Itaconate <=> Itaconyl-CoA. ATP + Itaconate + CoA <=> ADP + Orthophosphate + Itaconyl-CoA (R02404, EC 6.2.1.5). Catalysed by succinyl-CoA synthetase alpha subunit: sucD (FH779_03855); succinyl-CoA synthetase beta subunit: sucC (FH779_01905).
